Pathway: Riboflavin metabolism - Oceanirhabdus sp. W0125-5
KEGG pathway ocw00740
Organism: Oceanirhabdus sp. W0125-5 (Prokaryotes > Bacteria > Clostridia > Oceanirhabdus)
Genes are placed on KEGG's reference pathway by orthology. The organism may not use every step.
Class: Metabolism > Metabolism of cofactors and vitamins

## Riboflavin biosynthesis, plants and bacteria, GTP => riboflavin/FMN/FAD (module M00125, partly present)
(1) GTP => 2,5-Diamino-6-(5-phospho-D-ribosylamino)pyrimidin-4(3H)-one. GTP + 4 H2O <=> Formate + 2,5-Diamino-6-(5-phospho-D-ribosylamino)pyrimidin-4(3H)-one + 2 Orthophosphate (R00425, EC 3.5.4.25). Catalysed by 3,4-dihydroxy 2-butanone 4-phosphate synthase / GTP cyclohydrolase II: OW730_20055.
(2) 2,5-Diamino-6-(5-phospho-D-ribosylamino)pyrimidin-4(3H)-one => 5-Amino-6-(5'-phosphoribosylamino)uracil. 2,5-Diamino-6-(5-phospho-D-ribosylamino)pyrimidin-4(3H)-one + H2O <=> 5-Amino-6-(5'-phosphoribosylamino)uracil + Ammonia (R03459, EC 3.5.4.26). Catalysed by diaminohydroxyphosphoribosylaminopyrimidine deaminase / 5-amino-6-(5-phosphoribosylamino)uracil reductase: ribD (OW730_20065).
(3) 5-Amino-6-(5'-phosphoribosylamino)uracil => 5-Amino-6-(5'-phospho-D-ribitylamino)uracil. 5-Amino-6-(5'-phospho-D-ribitylamino)uracil + NADP+ <=> 5-Amino-6-(5'-phosphoribosylamino)uracil + NADPH + H+ (R03458, EC 1.1.1.193). Catalysed by diaminohydroxyphosphoribosylaminopyrimidine deaminase / 5-amino-6-(5-phosphoribosylamino)uracil reductase: ribD.
(4) 5-Amino-6-(5'-phospho-D-ribitylamino)uracil => 5-Amino-6-(1-D-ribitylamino)uracil. Reaction R07280. No gene is listed for this step.
(5) New starting compound: D-Ribulose 5-phosphate => L-3,4-Dihydroxybutan-2-one 4-phosphate. D-Ribulose 5-phosphate <=> L-3,4-Dihydroxybutan-2-one 4-phosphate + Formate (R07281, EC 4.1.99.12). Catalysed by 3,4-dihydroxy 2-butanone 4-phosphate synthase / GTP cyclohydrolase II: OW730_20055.
(6) 5-Amino-6-(1-D-ribitylamino)uracil + L-3,4-Dihydroxybutan-2-one 4-phosphate => 6,7-Dimethyl-8-(D-ribityl)lumazine. 5-Amino-6-(1-D-ribitylamino)uracil + L-3,4-Dihydroxybutan-2-one 4-phosphate <=> 6,7-Dimethyl-8-(D-ribityl)lumazine + 2 H2O + Orthophosphate (R04457, EC 2.5.1.78). Catalysed by 6,7-dimethyl-8-ribityllumazine synthase: ribE (OW730_20050).
(7) 6,7-Dimethyl-8-(D-ribityl)lumazine => Riboflavin. 2 6,7-Dimethyl-8-(D-ribityl)lumazine <=> Riboflavin + 5-Amino-6-(1-D-ribitylamino)uracil (R00066, EC 2.5.1.9). Catalysed by riboflavin synthase: OW730_20060.
(8) Riboflavin => FMN. ATP + Riboflavin <=> ADP + FMN (R00549, EC 2.7.1.26). Catalysed by riboflavin kinase / FMN adenylyltransferase: OW730_14155.
(9) FMN => FAD. ATP + FMN <=> Diphosphate + FAD (R00161, EC 2.7.7.2). Catalysed by riboflavin kinase / FMN adenylyltransferase: OW730_14155.

## Further reactions
  Dimethylallyl phosphate + Reduced FMN => Prenylated FMNH2. Dimethylallyl phosphate + Reduced FMN <=> Prenylated FMNH2 + Orthophosphate (R11225, EC 2.5.1.129). Catalysed by flavin prenyltransferase: OW730_25970.
  Dimethylallyl diphosphate => Dimethylallyl phosphate. Dimethylallyl diphosphate + H2O <=> Dimethylallyl phosphate + Orthophosphate (R12896, EC 3.6.1.-). Catalysed by ADP-ribose diphosphatase: OW730_16635.

## Compounds on the reference map, across all species
FAD; GTP; FMN; D-Ribulose 5-phosphate; Dimethylallyl diphosphate; Riboflavin; Ribitol; Reduced riboflavin; 5-Amino-6-(5'-phosphoribosylamino)uracil; 2,5-Diamino-6-(5-phospho-D-ribosylamino)pyrimidin-4(3H)-one; FADH2; Prenol; Lumichrome; Reduced FMN; Dimethylbenzimidazole; 6,7-Dimethyl-8-(D-ribityl)lumazine; 5-Amino-6-(5'-phospho-D-ribitylamino)uracil; 5-Amino-6-(1-D-ribitylamino)uracil; 7-Hydroxy-6-methyl-8-ribityllumazine; L-3,4-Dihydroxybutan-2-one 4-phosphate; 2-Amino-5-formylamino-6-(5-phospho-D-ribosylamino)pyrimidin-4(3H)-one; 2,5-Diamino-6-(5-phospho-D-ribitylamino)pyrimidin-4(3H)-one; Dimethylallyl phosphate; Prenylated FMNH2

## Related pathways
  Pentose phosphate pathway; Pentose and glucuronate interconversions; Purine metabolism; Porphyrin metabolism; Terpenoid backbone biosynthesis
